A KEGG organism pathway
Organism: Halobacillus salinarum (Prokaryotes > Bacteria > Bacilli > Halobacillus)
The steps and any description are KEGG's general ones. This genome's genes are matched to them by orthology.
Only part of this genome's gene assignments is listed here.

[Reactions]
- Chloroacetic acid => Glycolate. Chloroacetic acid + H2O <=> Glycolate + Hydrochloric acid (R05287, EC 3.8.1.2). Catalysed by 2-haloacid dehalogenase: MUN89_07870.

This pathway is Chlorocyclohexane and chlorobenzene degradation - Halobacillus salinarum.
KEGG pathway hsan00361
Class: Metabolism > Xenobiotics biodegradation and metabolism
